# DNA damage response > homologous recombination repair (HR) > Smc5-Smc6 complex > NSE5-NSE6 subcomplex > component NSE5

Organism: Schrenkiella parvula
Source: MapMan bin assignment (PLAZA 5.0)

Genes assigned to this bin (1):
- Sp4g10940

Identifier: 14.3.6.3.1
Parent bin: DNA damage response > homologous recombination repair (HR) > Smc5-Smc6 complex > NSE5-NSE6 subcomplex
